A KEGG organism pathway
Organism: Comamonas kerstersii (Prokaryotes > Bacteria > Betaproteobacteria > Comamonas)
Genes are placed on KEGG's reference pathway by orthology. The organism may not use every step.

[Reaction sequence 1]
Step 1: Palmitoyl-CoA => trans-Hexadec-2-enoyl-CoA. Palmitoyl-CoA + FAD <=> trans-Hexadec-2-enoyl-CoA + FADH2 (R01279, EC 1.3.8.7). Catalysed by acyl-CoA dehydrogenase: B5M06_05520, B5M06_11395.
Step 2: trans-Hexadec-2-enoyl-CoA <=> (S)-3-Hydroxyhexadecanoyl-CoA. (S)-3-Hydroxyhexadecanoyl-CoA <=> trans-Hexadec-2-enoyl-CoA + H2O (R04738, EC 4.2.1.17). Catalysed by enoyl-CoA hydratase: B5M06_08615.
Step 3: (S)-3-Hydroxyhexadecanoyl-CoA <=> 3-Oxopalmitoyl-CoA. (S)-3-Hydroxyhexadecanoyl-CoA + NAD+ <=> 3-Oxopalmitoyl-CoA + NADH + H+ (R04737, EC 1.1.1.35). Catalysed by 3-hydroxyacyl-CoA dehydrogenase: B5M06_03090, B5M06_03220, B5M06_11465.
Step 4: 3-Oxopalmitoyl-CoA <=> Tetradecanoyl-CoA + Acetyl-CoA. Tetradecanoyl-CoA + Acetyl-CoA <=> CoA + 3-Oxopalmitoyl-CoA (R03991, EC 2.3.1.16). Catalysed by acetyl-CoA acyltransferase: B5M06_03085, B5M06_03210, B5M06_11470.
Step 5: Tetradecanoyl-CoA => trans-Tetradec-2-enoyl-CoA. Tetradecanoyl-CoA + FAD <=> trans-Tetradec-2-enoyl-CoA + FADH2 (R03990, EC 1.3.8.7). Catalysed by acyl-CoA dehydrogenase: B5M06_05520, B5M06_11395.
Step 6: trans-Tetradec-2-enoyl-CoA <=> (S)-3-Hydroxytetradecanoyl-CoA. (S)-3-Hydroxytetradecanoyl-CoA <=> trans-Tetradec-2-enoyl-CoA + H2O (R04740, EC 4.2.1.17). Catalysed by enoyl-CoA hydratase: B5M06_08615.
Step 7: (S)-3-Hydroxytetradecanoyl-CoA <=> 3-Oxotetradecanoyl-CoA. (S)-3-Hydroxytetradecanoyl-CoA + NAD+ <=> 3-Oxotetradecanoyl-CoA + NADH (R04739, EC 1.1.1.35). Catalysed by 3-hydroxyacyl-CoA dehydrogenase: B5M06_03090, B5M06_03220, B5M06_11465.
Step 8: 3-Oxotetradecanoyl-CoA <=> Lauroyl-CoA + Acetyl-CoA. Lauroyl-CoA + Acetyl-CoA <=> CoA + 3-Oxotetradecanoyl-CoA (R03858, EC 2.3.1.16). Catalysed by acetyl-CoA acyltransferase: B5M06_03085, B5M06_03210, B5M06_11470.
Step 9: Lauroyl-CoA => 2-trans-Dodecenoyl-CoA. Lauroyl-CoA + FAD <=> 2-trans-Dodecenoyl-CoA + FADH2 (R03857, EC 1.3.8.7). Catalysed by acyl-CoA dehydrogenase: B5M06_05520, B5M06_11395.
Step 10: 2-trans-Dodecenoyl-CoA <=> (S)-3-Hydroxydodecanoyl-CoA. (S)-3-Hydroxydodecanoyl-CoA <=> 2-trans-Dodecenoyl-CoA + H2O (R04170, EC 4.2.1.17). Catalysed by enoyl-CoA hydratase: B5M06_08615.
Step 11: (S)-3-Hydroxydodecanoyl-CoA <=> 3-Oxododecanoyl-CoA. (S)-3-Hydroxydodecanoyl-CoA + NAD+ <=> 3-Oxododecanoyl-CoA + NADH + H+ (R04741, EC 1.1.1.35). Catalysed by 3-hydroxyacyl-CoA dehydrogenase: B5M06_03090, B5M06_03220, B5M06_11465.
Step 12: 3-Oxododecanoyl-CoA <=> Decanoyl-CoA + Acetyl-CoA. Decanoyl-CoA + Acetyl-CoA <=> CoA + 3-Oxododecanoyl-CoA (R04742, EC 2.3.1.16). Catalysed by acetyl-CoA acyltransferase: B5M06_03085, B5M06_03210, B5M06_11470.
Step 13: Decanoyl-CoA => trans-Dec-2-enoyl-CoA. Decanoyl-CoA + FAD <=> trans-Dec-2-enoyl-CoA + FADH2 (R04754, EC 1.3.8.7). Catalysed by acyl-CoA dehydrogenase: B5M06_05520, B5M06_11395.
Step 14: trans-Dec-2-enoyl-CoA <=> (S)-Hydroxydecanoyl-CoA. (S)-Hydroxydecanoyl-CoA <=> trans-Dec-2-enoyl-CoA + H2O (R04744, EC 4.2.1.17). Catalysed by enoyl-CoA hydratase: B5M06_08615.
Step 15: (S)-Hydroxydecanoyl-CoA <=> 3-Oxodecanoyl-CoA. (S)-Hydroxydecanoyl-CoA + NAD+ <=> 3-Oxodecanoyl-CoA + NADH + H+ (R04743, EC 1.1.1.35). Catalysed by 3-hydroxyacyl-CoA dehydrogenase: B5M06_03090, B5M06_03220, B5M06_11465.
Step 16: 3-Oxodecanoyl-CoA <=> Octanoyl-CoA + Acetyl-CoA. Octanoyl-CoA + Acetyl-CoA <=> CoA + 3-Oxodecanoyl-CoA (R03778, EC 2.3.1.16). Catalysed by acetyl-CoA acyltransferase: B5M06_03085, B5M06_03210, B5M06_11470.
Step 17: Octanoyl-CoA => trans-Oct-2-enoyl-CoA. Octanoyl-CoA + FAD <=> trans-Oct-2-enoyl-CoA + FADH2 (R03777, EC 1.3.8.7). Catalysed by acyl-CoA dehydrogenase: B5M06_05520, B5M06_11395.
Step 18: trans-Oct-2-enoyl-CoA <=> (S)-3-Hydroxyoctanoyl-CoA. (S)-3-Hydroxyoctanoyl-CoA <=> trans-Oct-2-enoyl-CoA + H2O (R04746, EC 4.2.1.17). Catalysed by enoyl-CoA hydratase: B5M06_08615.
Step 19: (S)-3-Hydroxyoctanoyl-CoA <=> 3-Oxooctanoyl-CoA. (S)-3-Hydroxyoctanoyl-CoA + NAD+ <=> 3-Oxooctanoyl-CoA + NADH + H+ (R04745, EC 1.1.1.35). Catalysed by 3-hydroxyacyl-CoA dehydrogenase: B5M06_03090, B5M06_03220, B5M06_11465.
Step 20: 3-Oxooctanoyl-CoA <=> Hexanoyl-CoA + Acetyl-CoA. Hexanoyl-CoA + Acetyl-CoA <=> CoA + 3-Oxooctanoyl-CoA (R04747, EC 2.3.1.16). Catalysed by acetyl-CoA acyltransferase: B5M06_03085, B5M06_03210, B5M06_11470.
Step 21: Hexanoyl-CoA => trans-Hex-2-enoyl-CoA. Hexanoyl-CoA + FAD <=> trans-Hex-2-enoyl-CoA + FADH2 (R04751, EC 1.3.8.1, 1.3.8.7). Catalysed by butyryl-CoA dehydrogenase: B5M06_07645; acyl-CoA dehydrogenase: B5M06_05520, B5M06_11395.
Step 22: trans-Hex-2-enoyl-CoA <=> (S)-Hydroxyhexanoyl-CoA. (S)-Hydroxyhexanoyl-CoA <=> trans-Hex-2-enoyl-CoA + H2O (R04749, EC 4.2.1.17). Catalysed by enoyl-CoA hydratase: B5M06_08615.
Step 23: (S)-Hydroxyhexanoyl-CoA <=> 3-Oxohexanoyl-CoA. (S)-Hydroxyhexanoyl-CoA + NAD+ <=> 3-Oxohexanoyl-CoA + NADH + H+ (R04748, EC 1.1.1.35). Catalysed by 3-hydroxyacyl-CoA dehydrogenase: B5M06_03090, B5M06_03220, B5M06_11465.
Step 24: 3-Oxohexanoyl-CoA <=> Butanoyl-CoA + Acetyl-CoA. Acetyl-CoA + Butanoyl-CoA <=> CoA + 3-Oxohexanoyl-CoA (R01177, EC 2.3.1.16, 2.3.1.9). Catalysed by acetyl-CoA C-acetyltransferase: B5M06_05600, B5M06_07635, B5M06_14375, B5M06_03085, B5M06_11470; acetyl-CoA acyltransferase: B5M06_03085, B5M06_03210, B5M06_11470.
Step 25: Butanoyl-CoA => Crotonoyl-CoA. Butanoyl-CoA + FAD <=> FADH2 + Crotonoyl-CoA (R01175, EC 1.3.8.1, 1.3.8.7). Catalysed by butyryl-CoA dehydrogenase: B5M06_07645; acyl-CoA dehydrogenase: B5M06_05520, B5M06_11395.
Step 26: Crotonoyl-CoA <=> (S)-3-Hydroxybutanoyl-CoA. (S)-3-Hydroxybutanoyl-CoA <=> Crotonoyl-CoA + H2O (R03026, EC 4.2.1.17). Catalysed by enoyl-CoA hydratase: B5M06_08615.
Step 27: (S)-3-Hydroxybutanoyl-CoA <=> Acetoacetyl-CoA. (S)-3-Hydroxybutanoyl-CoA + NAD+ <=> Acetoacetyl-CoA + NADH + H+ (R01975, EC 1.1.1.35). Catalysed by 3-hydroxyacyl-CoA dehydrogenase: B5M06_03090, B5M06_03220, B5M06_11465.
Step 28: Acetoacetyl-CoA <=> Acetyl-CoA. 2 Acetyl-CoA <=> CoA + Acetoacetyl-CoA (R00238, EC 2.3.1.16, 2.3.1.9). Catalysed by acetyl-CoA C-acetyltransferase: B5M06_05600, B5M06_07635, B5M06_14375, B5M06_03085, B5M06_11470; acetyl-CoA acyltransferase: B5M06_03085, B5M06_03210, B5M06_11470.

[Further reactions]
* Hexadecanoic acid <=> Palmitoyl-CoA. ATP + Hexadecanoic acid + CoA <=> AMP + Palmitoyl-CoA + Diphosphate (R01280, EC 6.2.1.3). Catalysed by long-chain-fatty-acid---CoA ligase: B5M06_03405, B5M06_05915, B5M06_07300, B5M06_11140.
* Glutaryl-CoA => Crotonoyl-CoA. Glutaryl-CoA + FAD <=> FADH2 + Crotonoyl-CoA + CO2 (R02487, EC 1.3.8.6). Catalysed by glutaryl-CoA dehydrogenase: B5M06_10035.
* Primary alcohol <=> Aldehyde. Primary alcohol + NAD+ <=> Aldehyde + NADH + H+ (R00623, EC 1.1.1.1). Catalysed by S-(hydroxymethyl)glutathione dehydrogenase / alcohol dehydrogenase: B5M06_01225.

The pathway described above: Fatty acid degradation - Comamonas kerstersii
KEGG pathway cke00071
Class: Metabolism > Lipid metabolism

[Modules complete in this genome]
* beta-Oxidation, acyl-CoA synthesis (M00086)
* beta-Oxidation (M00087)
